A pathway in Canis familiaris.

Steps of the pathway (the order is not curated; it follows the arrows of the diagram):
1. [Oncogene induced senescence] stimulates CERS4
2. (serine, Palmitoyl-CoA) is converted to 3-ketodihydrosphingosine (catalysed by Serine palmitoyltransferase 1 (SPTLC1); PMID 30108193)
3. 3-ketodihydrosphingosine is converted to C18-dihydrosphingosine (catalysed by KDSR; PMID 30108193)
4. C18-dihydrosphingosine is converted to Dihydroceramides (catalysed by CERS4)
5. Dihydroceramides binds ceramides (catalysed by DEGS1; PMID 30108193)
6. ceramides is converted to Glucosylceramide (catalysed by UGCG; PMID 20919643)
7. ceramides is converted to Sphingosine (catalysed by ASAH1; PMID 34102611)
8. ceramides inhibits TERT (PMID 12011103)
9. ceramides stimulates (PP1, PP2) (PMID 30108193)
10. ceramides stimulates p53 (PMID 30108193)
11. Glucosylceramide is converted to ceramides (catalysed by GBA (GBA1); PMID 29090099)
12. Sphingosine is converted to Sphingosine-1-phosphate (catalysed by SPHK1; PMID 32839400)
13. Sphingosine is converted to ceramides (catalysed by CERS2; PMID 30060809)
14. Sphingosine-1-phosphate inhibits CERS2 (PMID 33414460)
15. Sphingosine-1-phosphate binds S1PR2 (stimulated by [Senescence]; PMID 32839400)
16. Sphingosine-1-phosphate is converted to Sphingosine (catalysed by SGPP1; PMID 29090099)
17. Sphingosine-1-phosphate stimulates TERT (PMID 33414460)
18. Sphingosine-1-phosphate binds (S1PR5, S1PR1) (inhibited by [Senescence]; PMID 30108193)
19. S1PR2 stimulates Cytokine release (PMID 32839400)
20. TERT stimulates Telomere maintainance (PMID 33414460)
21. Telomere maintainance stimulates Senescence escape (PMID 33414460)
22. (S1PR5, S1PR1) stimulates (MTOR, MAPK1, PLCB1) (PMID 30108193)
23. (MTOR, MAPK1, PLCB1) stimulates Proliferation (PMID 30108193)
24. (PP1, PP2) inhibits MTOR (PMID 30108193)
25. (PP1, PP2) stimulates p21 (CDKN1A)
26. p21 (CDKN1A) inhibits (CDK4, CDK2)
27. p53 stimulates CERS2 (PMID 30060809)
28. p53 stimulates SMPD3 (PMID 30060809)
29. p53 inhibits SPHK1 (PMID 30885289)
30. p53 stimulates p21 (CDKN1A) (PMID 30108193)
31. p53 stimulates ([Senescence], [SASP], [NF-κB]) (PMID 34064003)
32. [Senescence] inhibits UGCG (PMID 20919643)
33. [Senescence] stimulates GLB1 (PMID 29090099)
34. [Senescence] stimulates GBA (GBA1) (PMID 29090099)
35. [Senescence] stimulates SGMS2 (PMID 34064003)
36. lactosylceramide is converted to Glucosylceramide (catalysed by GLB1; PMID 29090099)
37. (ceramides, Phosphatidylcholines) is converted to sphingomyelins (catalysed by SGMS2; PMID 34064003)
38. (ceramides, Phosphatidylcholines) leads to diacylglycerols (catalysed by SGMS2; PMID 34064003)
39. sphingomyelins is converted to ceramides (catalysed by SMPD3; PMID 27812877)
40. diacylglycerols stimulates (PRKCA, PRKCB) (PMID 34064003)
41. (PRKCA, PRKCB) stimulates p53 (PMID 34064003)
42. (PRKCA, PRKCB) stimulates RPP38 (PMID 34064003)
43. RPP38 stimulates ([Senescence], [SASP], [NF-κB]) (PMID 34064003)
44. DNA damage stimulates p53 (PMID 30060809)
45. RB1 is converted to RB1 (stimulated by Sphingosine, (PP1, PP2); PMID 30108193)
46. RB1 is converted to RB1 (stimulated by (CDK4, CDK2); PMID 30108193)
47. RB1 stimulates [Senescence] (PMID 30108193)
48. RB1 inhibits NECAB3 (E2F1)
49. NECAB3 (E2F1) stimulates Proliferation

Gene products (28): CDK4, RPP38, SPHK1, TERT, PRKCA, RB1, PRKCB, KDSR, S1PR5, S1PR2, S1PR1, CERS4, GBA1, SGMS2, CDKN1A, SMPD3, SGPP1, UGCG, MTOR, CERS2, DEGS1, SPTLC1, MAPK1, CDK2, E2F1, ASAH1, GLB1, PLCB1

Small molecules: 3-ketodihydrosphingosine (CHEBI:17862), lactosylceramide (CHEBI:134507), Sphingosine-1-phosphate (CHEBI:37550), C18-dihydrosphingosine (CHEBI:16566), Glucosylceramide (CHEBI:18368), ceramides (CHEBI:17761), Phosphatidylcholines (CHEBI:49183), Dihydroceramides (CHEBI:139048), p53 (CHEBI:77731), diacylglycerols (CHEBI:18035), sphingomyelins (CHEBI:62490), serine (CHEBI:17822), Sphingosine (CHEBI:45719), Palmitoyl-CoA (CHEBI:15525)

Pathway name: Sphingolipid metabolism in senescence
Organism: Canis familiaris. WikiPathways WP5121.
This pathway was inferred from Homo sapiens pathway WP5121.gpml (WP5121_r125321) with a 93.0% conversion rate.
Classified as: aging pathway; sphingolipid metabolic pathway

Sphingolipids, which include sphingomyelins, sphingosines and ceramides are bioactive bioactive molecules present in all eukaryotic cells, are important in regulating various aspects of cell biology, such as cell cycle, proliferation, and even senescence (Trayssac et al., 2018). Evidence shows that ceramide metabolism is deregulated in cellular senescence and can even induce it. (Venable et al., 2006).

Ceramides are thought to induce senescence in a p53 dependent and independent manner by hypophosphorylated retinoblastoma protein (Lee et al., 2000; Dix 2018; Jeffries & Krupenko, 2018). Ceramides function both down- and upstream of p53 (Jeffries et al., 2018). p53 mediates the interference of the phosphorylation of retinoblastoma-like protein RBL1 and RBL through the cyclin-dependent kinase inhibitor p21 (Jeffries et & Krupenko, 2018). Additionally, p53 has been demonstrated to directly activate ceramide synthase. (Jeffries & Krupenko, 2018). Consequently, this implies a feedback mechanism between ceramides and the tumor suppressor.  Ceramide also interacts directly with human telomerase reverse transcriptase (hTERT) by inhibiting it, therefore causing telomere instability (Hannun & Obeid, 2002; Deevska et al., 2021). 

Ceramides activate protein phosphatase 1 and 2A (PP1 and PP2A), which increases the levels of p21 (Trayssac et al., 2018). This then inhibits the cyclin dependent kinase 2 (CDK2) and CDK4. As a consequence, the retinoblastoma protein is hypophosphorylated and induces senescence (Lee et al., 2000; Dix 2018). The hypophosphorylated retinoblastoma protein leads to the inhibition of E2F (Dix, 2018; Jeffries & Krupenko, 2018). This group of genes is normally responsible for cell proliferation and therefore their inhibition causes senescence (Dix 2018). In addition to that, PP1 and PP2A directly interfere with Rb by dephosphorylating it (Dix 2018). These two phosphatases also inhibit the mTOR pathway that is associated with cell proliferation (Millner & Atilla-Gokcumen, 2020).

Sphingosine-1-phosphate (S1P) is thought to induce cell proliferation and migration by binding to S1PR1 and S1PR5. This is downregulated in senescence (Trayssac et al., 2018). In cellular senescence, S1P has been shown to be depleted as a result of a downregulation of sphingosine kinase 1 (SPHK1), induced by p53. The downregulation of SK1 is thought to be due to its degradation induced by p53 (Kim et al., 2019). Moreover, S1P has hTERT as a direct target and promotes its stability (Magali et al., 2021). Furthermore, there is an increase in S1P binding to the S1P receptor 2 (S1PR2), which has been associated with the release of pro-inflammatory cytokines and therefore the SASP. S1P is also thought to inhibit ceramide synthase 2 (CERS2), which catalyzes the conversion of sphingosine into ceramide (Magali et al., 2021). 

Sphingosine is increased in senescence cells by the increase of S1P-phopshatase (SGPP1) and the increase in acid ceramidase ASAH-1 SGPP1 catalyzes the conversion of S1P to sphingosine, while ASAH-1 catalyzes the conversion of ceramide to sphingosine (Munk et al., 2021; Kim et al., 2019). This causes the dephosphorylation of retinoblastoma protein, which further causes senescence (Trayssac et al., 2018).

Ceramide can be synthesized de novo starting with the conversion of palmitoyl-CoA and serine to 3-ketodihydrosphingosine. Upregulation of ceramide synthase 4 (CERS4), which converts dihydro-sphingosine into dihydro-ceramide. CERS4 has been thought to be a key enzyme in two types of senescence: OIS and replicative senescence, by mediating its effects through the PP1-Rb-E2F axis (Dix, 2018)

Galactosidase β1 (GLB1) and in glucosylceramidase (GBA), which catalyze the conversion of lactosylceramide to glucosylceramide and the conversion of glucosylceramide to ceramide, respectively, are upregulated in cellular senescence. Additionally, there is a decrease in glucosylceramidase synthase, which catalyzes the formation of glucosylceramide from ceramide (Flor et al., 2017).

Activation of p53, due to DNA damage, leads to an increase of neutral sphingomyelinase 2 (nSMase 2) (Deevska et al., 2021; Jeffries & Krupenko, 2018). Moreover, it has been noted that in senescent cells, there are elevated levels of neutral sphingomyelinases ( Millner & Atilla-Gokcumen, 2020). These enzymes catalyze the conversion of sphingomyelin to ceramide (Gey & Seeger, 2013).

Elevated ceramide levels result in elevated diacylglycerol (DAG) levels (Deevska et al., 2021). These two lipids are linked by sphingomyelin synthase 2 (SGMS2). SGMS2 catalyzes the transfer of a phosphorycholine group from phosphatidylcholine to ceramide, yielding sphingomyelin and DAG.  In cellular senescence, SMS was found to be overexpressed. This caused an increase in DAG which caused the chronic activation of its downstream effectors. This causes the downregulation of protein kinase C α and β (PKCα and β) via the prolonged activation of phospholipase C. The consequences of this is the activation of p53 and p38, leading to SASP and senescence (Deevska et al., 2021).

Linked pathways: Senescence; SASP; Oncogene induced senescence; NF-κB
Diagram labels: de novo biosynthesis; salvage pathway; hydrolysis of complex sphingolipids
References:
- Weinstein IB (1985) Cell culture studies on the mechanism of action of chemical carcinogens and tumor promoters. Carcinog Compr Surv. PMID 4064003
- Jeffries KA et al. (2018) Ceramide Signaling and p53 Pathways. Adv Cancer Res. PMID 30060809
- Kim MK et al. (2019) Links between accelerated replicative cellular senescence and down-regulation of SPHK1 transcription. BMB Rep. PMID 30885289
- Hannun YA et al. (2002) The Ceramide-centric universe of lipid-mediated cell regulation: stress encounters of the lipid kind. J Biol Chem. PMID 12011103
- Dix FL (2018) Ceramide synthase 4: a novel metabolic regulator of oncogene-induced senescence The University of Edinburgh [PhD thesis].
- Dix FL (2018) Ceramide synthase 4: a novel metabolic regulator of oncogene-induced senescence. The University of Edinburgh [PhD thesis].
- Trayssac M et al. (2018) Role of sphingolipids in senescence: implication in aging and age-related diseases. J Clin Invest. PMID 30108193
- Gey C et al. (2017) Metabolic Changes Investigated by Proton NMR Spectroscopy in Cells Undergoing Oncogene-Induced Senescence. Methods Mol Biol. PMID 27812877
- Trayssac M et al. (2021) Targeting sphingosine kinase 1 (SK1) enhances oncogene-induced senescence through ceramide synthase 2 (CerS2)-mediated generation of very-long-chain ceramides. Cell Death Dis. PMID 33414460
- Gault CR et al. (2010) An overview of sphingolipid metabolism: from synthesis to breakdown. Adv Exp Med Biol. PMID 20919643
- Munk R et al. (2021) Acid ceramidase promotes senescent cell survival. Aging (Albany NY). PMID 34102611
- Deevska G et al. (2021) Onset of Senescence and Steatosis in Hepatocytes as a Consequence of a Shift in the Diacylglycerol/Ceramide Balance at the Plasma Membrane. Cells. PMID 34064003
- Flor AC et al. (2017) A signature of enhanced lipid metabolism, lipid peroxidation and aldehyde stress in therapy-induced senescence. Cell Death Discov. PMID 29090099
- Millner A et al. (2020) Lipid Players of Cellular Senescence. Metabolites. PMID 32839400